# One carbon pool by folate - Mycoplasmopsis caviae
KEGG pathway mcav00670
Organism: Mycoplasmopsis caviae (Prokaryotes > Bacteria > Mycoplasmatota > Mycoplasmopsis)
Genes are placed on KEGG's reference pathway by orthology. The organism may not use every step.
Only part of this genome's gene assignments is listed here.
Class: Metabolism > Metabolism of cofactors and vitamins

## Reactions
* L-Methionine => S-Adenosyl-L-methionine. Orthophosphate + Diphosphate + S-Adenosyl-L-methionine <=> ATP + L-Methionine + H2O (R00177, EC 2.5.1.6). Catalysed by S-adenosylmethionine synthetase: metK (NPA07_01650).

## Other genes on the map
* lpdA (NPA07_01540): dihydrolipoyl dehydrogenase [K00382; EC 1.8.1.4]
